N-acetylneuraminate metabolism in Streptomyces griseoruber

Class: Amino-sugar metabolism. Proteins placed by automatic annotation (unreviewed entries).

Member: N-acylneuraminate cytidylyltransferase (EC 2.7.7.43). Genes: AQJ64_14390 (A0A101T2R2)
  an N-acylneuraminate + CTP = a CMP-N-acyl-beta-neuraminate + diphosphate [RHEA:11344]
